Organism: Oryza alta
Source: MapMan bin assignment (PLAZA 5.0)

Genes assigned to this bin (6):
GWHGAZTO012824, GWHGAZTO015216, GWHGAZTO026903, GWHGAZTO064856, GWHGAZTO067079, GWHGAZTO076800

MapMan bin: Protein biosynthesis > ribosome biogenesis > small ribosomal subunit (SSU) > SSU proteome > component RPS29
Identifier: 17.1.3.1.31
Parent bin: Protein biosynthesis > ribosome biogenesis > small ribosomal subunit (SSU) > SSU proteome
